Disease: Immunodeficiency 68
Species: Mus musculus
Database: Rat Genome Database disease ontology annotations
Description: An autosomal recessive primary immunodeficiency characterized by severe systemic and invasive bacterial infections beginning in infancy or early childhood. (OMIM)
Identifier: DOID:9001436
Synonyms: MYD88D; MYD88 deficiency; PYOGENIC BACTERIAL INFECTIONS DUE TO MYD88 DEFICIENCY; Recurrent Pyogenic Bacterial Infections Due To MYD88 Deficiency
Parent terms: is a bacterial infectious disease; is a primary immunodeficiency disease
Evidence codes: ISO sequence orthology

Genes annotated directly (1):
- Myd88 (myeloid differentiation primary response gene 88): ISO from CTD; ISO from OMIM; ISO from ClinVar PMID:18669862
